EMBL GEMs Azospirillum thiophilum BV S: Vitamins and Cofactor Biosynthesis
Organism: Azospirillum thiophilum BV S
6 reactions and 4 genes.
The model file names no subsystems; reactions are grouped by the subsystem or pathway that their identifiers have in BiGG, VMH, KEGG or MetaCyc, so a group may be only a fragment of its pathway.

reaction | equation | compartment | EC | gene rule | PMID
ACPS: Acyl Carrier Protein Synthase | Coenzyme A + H2O → 2 H+ + Pantetheine 4'-phosphate + Adenosine 3',5'-bisphosphate | cytosol | 3.6.1.- | WP_082108771.1 | -
CPPPGOAN2: Oxygen Independent coproporphyrinogen-III oxidase | 2 S-Adenosyl-L-methionine + Coproporphyrinogen III + 2 Nicotinamide adenine dinucleotide phosphate - reduced + 2 Ferredoxin (oxidized form 4:2) → 2 CO2 + 2 5'-Deoxyadenosine + 2 H+ + 2 L-Methionine + 2 Nicotinamide adenine dinucleotide phosphate + Protoporphyrinogen IX + 2 Ferredoxin (reduced form 4:2) | cytosol | - | WP_045582499.1 | -
HMPK2: Hydroxymethylpyrimidine kinase (CTP) | 4-Amino-5-hydroxymethyl-2-methylpyrimidine + CTP → 4-Amino-2-methyl-5-phosphomethylpyrimidine + CDP + H+ | cytosol | - | WP_045584910.1 | -
HMPK3: Hydroxymethylpyrimidine kinase (UTP) | 4-Amino-5-hydroxymethyl-2-methylpyrimidine + UTP → 4-Amino-2-methyl-5-phosphomethylpyrimidine + H+ + UDP | cytosol | - | WP_045584910.1 | -
HMPK4: Hydroxymethylpyrimidine kinase (GTP) | 4-Amino-5-hydroxymethyl-2-methylpyrimidine + GTP → 4-Amino-2-methyl-5-phosphomethylpyrimidine + GDP + H+ | cytosol | - | WP_045584910.1 | -
PPNCL: Phosphopantothenate-cysteine ligase | D-4'-Phosphopantothenate + CTP + L-Cysteine → N-((R)-4-Phosphopantothenoyl)-L-cysteine + CDP + H+ + Phosphate | cytosol | 6.3.2.5 | WP_045581398.1 | -